Organism: Acinetobacter indicus CIP 110367. Proteins placed by automatic annotation (unreviewed entries).

Sub-pathway: (R)-pantoate from 3-methyl-2-oxobutanoate
Step 1 of 2: 3-methyl-2-oxobutanoate hydroxymethyltransferase (EC 2.1.2.11). Genes: panB (P253_02932, V2U733)
  (6R)-5,10-methylene-5,6,7,8-tetrahydrofolate + 3-methyl-2-oxobutanoate + H2O = 2-dehydropantoate + (6S)-5,6,7,8-tetrahydrofolate [RHEA:11824]

Sub-pathway: beta-alanine from L-aspartate
Step 1 of 1: aspartate 1-decarboxylase (EC 4.1.1.11). Genes: panD (P253_00173, V2UL38)
  L-aspartate + H(+) = beta-alanine + CO2 [RHEA:19497]

Sub-pathway: (R)-pantothenate from (R)-pantoate and beta-alanine
Step 1 of 1: pantoate--beta-alanine ligase (AMP-forming) (EC 6.3.2.1). Genes: panC (P253_02931, V2UAX1)
  (R)-pantoate + beta-alanine + ATP = (R)-pantothenate + AMP + diphosphate + H(+) [RHEA:10912]

Pathway: (R)-pantothenate biosynthesis (cofactor biosynthesis) in Acinetobacter indicus CIP 110367.
